Organism: Pseudocercospora fuligena. Proteins placed by automatic annotation (unreviewed entries).

Other members. Genes: HII31_06710 (A0A8H6VMF1)

Pathway: ergosterol biosynthesis (steroid metabolism) in Pseudocercospora fuligena.
